Organism: Syntrophobacter fumaroxidans MPOB, genome GCF_000014965.1 (Thermodesulfobacteriota); 6 of 6 orthologous groups of one pathway present.

- RnfA, Na+-translocating ferredoxin:NAD+ oxidoreductase RNF, RnfA subunit (COG4657; EC 7.2.1.2): SFUM_RS21895 (WP_011699540.1, 321 aa)
- RnfB, Na+-translocating ferredoxin:NAD+ oxidoreductase RNF, RnfB subunit (COG2878; EC 7.2.1.2): SFUM_RS13965 (WP_011699539.1, 287 aa)
- RnfC, Na+-translocating ferredoxin:NAD+ oxidoreductase  RNF, RnfC subunit (COG4656; EC 7.2.1.2): SFUM_RS09290 (WP_011698654.1, 268 aa), SFUM_RS10210 (WP_011698826.1, 316 aa), SFUM_RS11110 (WP_011698998.1, 261 aa), SFUM_RS13990 (WP_011699544.1, 440 aa), SFUM_RS21100 (WP_011700872.1, 264 aa)
- RnfD, Na+-translocating ferredoxin:NAD+ oxidoreductase  RNF, RnfD subunit (COG4658; EC 7.2.1.2): SFUM_RS13985 (WP_011699543.1, 338 aa)
- RnfE, Na+-translocating ferredoxin:NAD+ oxidoreductase  RNF, RnfE subunit (COG4660; EC 7.2.1.2): SFUM_RS13975 (WP_011699541.1, 207 aa)
- RnfG, Na+-translocating ferredoxin:NAD+ oxidoreductase RNF, RnfG subunit (COG4659; EC 7.2.1.2): SFUM_RS13980 (WP_011699542.1, 304 aa)

Pathway or system: Na+-translocating Fd:NADH oxidoreductase.
